Protoporphyrin-IX biosynthesis in Nitrospira defluvii

Class: Porphyrin-containing compound metabolism. Proteins placed by automatic annotation (unreviewed entries).

Sub-pathway: 5-aminolevulinate from L-glutamyl-tRNA(Glu)
Step 1 of 2: glutamyl-tRNA reductase (EC 1.2.1.70). Genes: hemA (NIDE2745, D8PGR4)
  (S)-4-amino-5-oxopentanoate + tRNA(Glu) + NADP(+) = L-glutamyl-tRNA(Glu) + NADPH + H(+) [RHEA:12344]
Step 2 of 2: glutamate-1-semialdehyde 2,1-aminomutase (EC 5.4.3.8). Genes: hemL (NIDE4293, D8P8X3)
  (S)-4-amino-5-oxopentanoate = 5-aminolevulinate [RHEA:14265]

Sub-pathway: coproporphyrinogen-III from 5-aminolevulinate
Step 1 of 4: porphobilinogen synthase (EC 4.2.1.24). Genes: hemB (NIDE2741, D8PGR0)
  2 5-aminolevulinate = porphobilinogen + 2 H2O + H(+) [RHEA:24064]
Step 4 of 4: uroporphyrinogen decarboxylase (EC 4.1.1.37). Genes: hemE (NIDE1215, D8PCL2)
  uroporphyrinogen III + 4 H(+) = coproporphyrinogen III + 4 CO2 [RHEA:19865]
